Carbohydrate-active enzymes of one genome, by CAZy family (locus or protein name [GenBank protein]).
Glycoside Hydrolases (GH) in 1 proteins; GlycosylTransferases (GT) in 11 proteins

GH18 (1): PGABG02_1251500 [SOV24054.1]
GT1 (2): PGABG02_0806600 [SOV22151.1]; PGABG02_0209300 [SOV20675.1]
GT2 (1): PGABG02_1139000 [SOV23488.1]
GT4 (1): PGABG02_1032500 [SOV23052.1]
GT22 (1): PGABG02_1340000 [SOV24453.1]
GT31 (1): PGABG02_0309800 [SOV20850.1]
GT50 (1): PGABG02_1210700 [SOV23656.1]
GT66 (1): PGABG02_1113900 (fragment) [SOV23243.1]
GT68 (1): PGABG02_0906800 (fragment) [SOV22460.1]
GT76 (1): PGABG02_1246600 (fragment) [SOV24007.1]
GTnc (1): PGABG02_0927900 [SOV22670.1]

This is Plasmodium sp. DRC-Itaito.